# Fatty acid degradation - Bradyrhizobium commune
KEGG pathway bcou00071
Organism: Bradyrhizobium commune (Prokaryotes > Bacteria > Alphaproteobacteria > Bradyrhizobium)
The steps and any description are KEGG's general ones. This genome's genes are matched to them by orthology.
Class: Metabolism > Lipid metabolism

[beta-Oxidation (module M00087, complete in this genome)]
(1) Palmitoyl-CoA => trans-Hexadec-2-enoyl-CoA. Palmitoyl-CoA + FAD <=> trans-Hexadec-2-enoyl-CoA + FADH2 (R01279, EC 1.3.8.7, 1.3.99.-). Catalysed by acyl-CoA dehydrogenase: IC761_29015, IC761_24480, IC761_24660, IC761_24695, IC761_29165, IC761_35095, IC761_35230, IC761_03295, IC761_03490, IC761_07920, IC761_14405, IC761_23020; acyl-CoA dehydrogenase: IC761_27195.
(2) trans-Hexadec-2-enoyl-CoA <=> (S)-3-Hydroxyhexadecanoyl-CoA. (S)-3-Hydroxyhexadecanoyl-CoA <=> trans-Hexadec-2-enoyl-CoA + H2O (R04738, EC 4.2.1.17). Catalysed by enoyl-CoA hydratase: IC761_24260; 3-hydroxyacyl-CoA dehydrogenase / enoyl-CoA hydratase / 3-hydroxybutyryl-CoA epimerase: IC761_27185, IC761_34140.
(3) (S)-3-Hydroxyhexadecanoyl-CoA <=> 3-Oxopalmitoyl-CoA. (S)-3-Hydroxyhexadecanoyl-CoA + NAD+ <=> 3-Oxopalmitoyl-CoA + NADH + H+ (R04737, EC 1.1.1.35). Catalysed by 3-hydroxyacyl-CoA dehydrogenase / enoyl-CoA hydratase / 3-hydroxybutyryl-CoA epimerase: IC761_27185, IC761_34140; 3-hydroxyacyl-CoA dehydrogenase: IC761_05035.
(4) 3-Oxopalmitoyl-CoA <=> Tetradecanoyl-CoA + Acetyl-CoA. Reaction R03991. No gene is listed for this step.
(5) Tetradecanoyl-CoA => trans-Tetradec-2-enoyl-CoA. Tetradecanoyl-CoA + FAD <=> trans-Tetradec-2-enoyl-CoA + FADH2 (R03990, EC 1.3.8.7, 1.3.99.-). Catalysed by acyl-CoA dehydrogenase: IC761_29015, IC761_24480, IC761_24660, IC761_24695, IC761_29165, IC761_35095, IC761_35230, IC761_03295, IC761_03490, IC761_07920, IC761_14405, IC761_23020; acyl-CoA dehydrogenase: IC761_27195.
(6) trans-Tetradec-2-enoyl-CoA <=> (S)-3-Hydroxytetradecanoyl-CoA. (S)-3-Hydroxytetradecanoyl-CoA <=> trans-Tetradec-2-enoyl-CoA + H2O (R04740, EC 4.2.1.17). Catalysed by enoyl-CoA hydratase: IC761_24260; 3-hydroxyacyl-CoA dehydrogenase / enoyl-CoA hydratase / 3-hydroxybutyryl-CoA epimerase: IC761_27185, IC761_34140.
(7) (S)-3-Hydroxytetradecanoyl-CoA <=> 3-Oxotetradecanoyl-CoA. (S)-3-Hydroxytetradecanoyl-CoA + NAD+ <=> 3-Oxotetradecanoyl-CoA + NADH (R04739, EC 1.1.1.35). Catalysed by 3-hydroxyacyl-CoA dehydrogenase / enoyl-CoA hydratase / 3-hydroxybutyryl-CoA epimerase: IC761_27185, IC761_34140; 3-hydroxyacyl-CoA dehydrogenase: IC761_05035.
(8) 3-Oxotetradecanoyl-CoA <=> Lauroyl-CoA + Acetyl-CoA. Reaction R03858. No gene is listed for this step.
(9) Lauroyl-CoA => 2-trans-Dodecenoyl-CoA. Lauroyl-CoA + FAD <=> 2-trans-Dodecenoyl-CoA + FADH2 (R03857, EC 1.3.8.7, 1.3.99.-). Catalysed by acyl-CoA dehydrogenase: IC761_29015, IC761_24480, IC761_24660, IC761_24695, IC761_29165, IC761_35095, IC761_35230, IC761_03295, IC761_03490, IC761_07920, IC761_14405, IC761_23020; acyl-CoA dehydrogenase: IC761_27195.
(10) 2-trans-Dodecenoyl-CoA <=> (S)-3-Hydroxydodecanoyl-CoA. (S)-3-Hydroxydodecanoyl-CoA <=> 2-trans-Dodecenoyl-CoA + H2O (R04170, EC 4.2.1.17). Catalysed by enoyl-CoA hydratase: IC761_24260; 3-hydroxyacyl-CoA dehydrogenase / enoyl-CoA hydratase / 3-hydroxybutyryl-CoA epimerase: IC761_27185, IC761_34140.
(11) (S)-3-Hydroxydodecanoyl-CoA <=> 3-Oxododecanoyl-CoA. (S)-3-Hydroxydodecanoyl-CoA + NAD+ <=> 3-Oxododecanoyl-CoA + NADH + H+ (R04741, EC 1.1.1.35). Catalysed by 3-hydroxyacyl-CoA dehydrogenase / enoyl-CoA hydratase / 3-hydroxybutyryl-CoA epimerase: IC761_27185, IC761_34140; 3-hydroxyacyl-CoA dehydrogenase: IC761_05035.
(12) 3-Oxododecanoyl-CoA <=> Decanoyl-CoA + Acetyl-CoA. Reaction R04742. No gene is listed for this step.
(13) Decanoyl-CoA => trans-Dec-2-enoyl-CoA. Decanoyl-CoA + FAD <=> trans-Dec-2-enoyl-CoA + FADH2 (R04754, EC 1.3.8.7, 1.3.99.-). Catalysed by acyl-CoA dehydrogenase: IC761_29015, IC761_24480, IC761_24660, IC761_24695, IC761_29165, IC761_35095, IC761_35230, IC761_03295, IC761_03490, IC761_07920, IC761_14405, IC761_23020; acyl-CoA dehydrogenase: IC761_27195.
(14) trans-Dec-2-enoyl-CoA <=> (S)-Hydroxydecanoyl-CoA. (S)-Hydroxydecanoyl-CoA <=> trans-Dec-2-enoyl-CoA + H2O (R04744, EC 4.2.1.17). Catalysed by enoyl-CoA hydratase: IC761_24260; 3-hydroxyacyl-CoA dehydrogenase / enoyl-CoA hydratase / 3-hydroxybutyryl-CoA epimerase: IC761_27185, IC761_34140.
(15) (S)-Hydroxydecanoyl-CoA <=> 3-Oxodecanoyl-CoA. (S)-Hydroxydecanoyl-CoA + NAD+ <=> 3-Oxodecanoyl-CoA + NADH + H+ (R04743, EC 1.1.1.35). Catalysed by 3-hydroxyacyl-CoA dehydrogenase: IC761_05035.
(16) 3-Oxodecanoyl-CoA <=> Octanoyl-CoA + Acetyl-CoA. Reaction R03778. No gene is listed for this step.
(17) Octanoyl-CoA => trans-Oct-2-enoyl-CoA. Octanoyl-CoA + FAD <=> trans-Oct-2-enoyl-CoA + FADH2 (R03777, EC 1.3.8.7, 1.3.99.-). Catalysed by acyl-CoA dehydrogenase: IC761_29015, IC761_24480, IC761_24660, IC761_24695, IC761_29165, IC761_35095, IC761_35230, IC761_03295, IC761_03490, IC761_07920, IC761_14405, IC761_23020; acyl-CoA dehydrogenase: IC761_27195.
(18) trans-Oct-2-enoyl-CoA <=> (S)-3-Hydroxyoctanoyl-CoA. (S)-3-Hydroxyoctanoyl-CoA <=> trans-Oct-2-enoyl-CoA + H2O (R04746, EC 4.2.1.17). Catalysed by enoyl-CoA hydratase: IC761_24260; 3-hydroxyacyl-CoA dehydrogenase / enoyl-CoA hydratase / 3-hydroxybutyryl-CoA epimerase: IC761_27185, IC761_34140.
(19) (S)-3-Hydroxyoctanoyl-CoA <=> 3-Oxooctanoyl-CoA. (S)-3-Hydroxyoctanoyl-CoA + NAD+ <=> 3-Oxooctanoyl-CoA + NADH + H+ (R04745, EC 1.1.1.35). Catalysed by 3-hydroxyacyl-CoA dehydrogenase / enoyl-CoA hydratase / 3-hydroxybutyryl-CoA epimerase: IC761_27185, IC761_34140; 3-hydroxyacyl-CoA dehydrogenase: IC761_05035.
(20) 3-Oxooctanoyl-CoA <=> Hexanoyl-CoA + Acetyl-CoA. Reaction R04747. No gene is listed for this step.
(21) Hexanoyl-CoA => trans-Hex-2-enoyl-CoA. Hexanoyl-CoA + FAD <=> trans-Hex-2-enoyl-CoA + FADH2 (R04751, EC 1.3.8.7, 1.3.99.-). Catalysed by acyl-CoA dehydrogenase: IC761_29015, IC761_24480, IC761_24660, IC761_24695, IC761_29165, IC761_35095, IC761_35230, IC761_03295, IC761_03490, IC761_07920, IC761_14405, IC761_23020; acyl-CoA dehydrogenase: IC761_27195.
(22) trans-Hex-2-enoyl-CoA <=> (S)-Hydroxyhexanoyl-CoA. (S)-Hydroxyhexanoyl-CoA <=> trans-Hex-2-enoyl-CoA + H2O (R04749, EC 4.2.1.17). Catalysed by enoyl-CoA hydratase: IC761_24260; 3-hydroxyacyl-CoA dehydrogenase / enoyl-CoA hydratase / 3-hydroxybutyryl-CoA epimerase: IC761_27185, IC761_34140.
(23) (S)-Hydroxyhexanoyl-CoA <=> 3-Oxohexanoyl-CoA. (S)-Hydroxyhexanoyl-CoA + NAD+ <=> 3-Oxohexanoyl-CoA + NADH + H+ (R04748, EC 1.1.1.35). Catalysed by 3-hydroxyacyl-CoA dehydrogenase / enoyl-CoA hydratase / 3-hydroxybutyryl-CoA epimerase: IC761_27185, IC761_34140; 3-hydroxyacyl-CoA dehydrogenase: IC761_05035.
(24) 3-Oxohexanoyl-CoA <=> Butanoyl-CoA + Acetyl-CoA. Acetyl-CoA + Butanoyl-CoA <=> CoA + 3-Oxohexanoyl-CoA (R01177, EC 2.3.1.9). Catalysed by acetyl-CoA C-acetyltransferase: IC761_24720, IC761_27190, IC761_31100, IC761_32815, IC761_34145, IC761_02845, IC761_05045, IC761_07215, IC761_10605, IC761_14830, IC761_21410, IC761_21540.
(25) Butanoyl-CoA => Crotonoyl-CoA. Butanoyl-CoA + FAD <=> FADH2 + Crotonoyl-CoA (R01175, EC 1.3.8.7, 1.3.99.-). Catalysed by acyl-CoA dehydrogenase: IC761_29015, IC761_24480, IC761_24660, IC761_24695, IC761_29165, IC761_35095, IC761_35230, IC761_03295, IC761_03490, IC761_07920, IC761_14405, IC761_23020; acyl-CoA dehydrogenase: IC761_27195.
(26) Crotonoyl-CoA <=> (S)-3-Hydroxybutanoyl-CoA. (S)-3-Hydroxybutanoyl-CoA <=> Crotonoyl-CoA + H2O (R03026, EC 4.2.1.17). Catalysed by enoyl-CoA hydratase: IC761_24260; 3-hydroxyacyl-CoA dehydrogenase / enoyl-CoA hydratase / 3-hydroxybutyryl-CoA epimerase: IC761_27185, IC761_34140.
(27) (S)-3-Hydroxybutanoyl-CoA <=> Acetoacetyl-CoA. (S)-3-Hydroxybutanoyl-CoA + NAD+ <=> Acetoacetyl-CoA + NADH + H+ (R01975, EC 1.1.1.35). Catalysed by 3-hydroxyacyl-CoA dehydrogenase / enoyl-CoA hydratase / 3-hydroxybutyryl-CoA epimerase: IC761_27185, IC761_34140; 3-hydroxyacyl-CoA dehydrogenase: IC761_05035.
(28) Acetoacetyl-CoA <=> Acetyl-CoA. 2 Acetyl-CoA <=> CoA + Acetoacetyl-CoA (R00238, EC 2.3.1.9). Catalysed by acetyl-CoA C-acetyltransferase: IC761_24720, IC761_27190, IC761_31100, IC761_32815, IC761_34145, IC761_02845, IC761_05045, IC761_07215, IC761_10605, IC761_14830, IC761_21410, IC761_21540.

[Further reactions]
  Hexadecanoic acid <=> Palmitoyl-CoA. ATP + Hexadecanoic acid + CoA <=> AMP + Palmitoyl-CoA + Diphosphate (R01280, EC 6.2.1.3). Catalysed by long-chain-fatty-acid---CoA ligase: IC761_07195, IC761_24640, IC761_33745, IC761_35035, IC761_04850, pimA (IC761_05040), IC761_11835.
  (S)-3-Hydroxybutanoyl-CoA <=> (R)-3-Hydroxybutanoyl-CoA (R03276, EC 5.1.2.3). Catalysed by 3-hydroxyacyl-CoA dehydrogenase / enoyl-CoA hydratase / 3-hydroxybutyryl-CoA epimerase: IC761_27185, IC761_34140.
  Acyl-carrier protein + Long-chain fatty acid <=> Long-chain acyl-[acyl-carrier protein]. ATP + Long-chain fatty acid + Acyl-carrier protein <=> AMP + Diphosphate + Long-chain acyl-[acyl-carrier protein] (R01406, EC 6.2.1.20). Catalysed by acyl-[acyl-carrier-protein]-phospholipid O-acyltransferase / long-chain-fatty-acid--[acyl-carrier-protein] ligase: IC761_28120.
  Glutaryl-CoA => Crotonoyl-CoA. Glutaryl-CoA + FAD <=> FADH2 + Crotonoyl-CoA + CO2 (R02487, EC 1.3.8.6). Catalysed by glutaryl-CoA dehydrogenase: IC761_26175, IC761_09890, IC761_10030.
  Primary alcohol <=> Aldehyde. Primary alcohol + NAD+ <=> Aldehyde + NADH + H+ (R00623, EC 1.1.1.1). Catalysed by S-(hydroxymethyl)glutathione dehydrogenase / alcohol dehydrogenase: IC761_33585, IC761_10430; alcohol dehydrogenase, propanol-preferring: IC761_20755, IC761_25385.
  Aldehyde <=> Fatty acid. Aldehyde + NAD+ + H2O <=> Fatty acid + NADH + H+ (R00631, EC 1.2.1.3). Catalysed by aldehyde dehydrogenase (NAD+): IC761_25245, IC761_32220, IC761_22250.
  Fatty acid => alpha-Hydroxy fatty acid. [Reduced NADPH---hemoprotein reductase] + Fatty acid + Oxygen <=> alpha-Hydroxy fatty acid + [Oxidized NADPH---hemoprotein reductase] + H2O (R04121, EC 1.14.14.1). Catalysed by cytochrome P450 / NADPH-cytochrome P450 reductase: IC761_24985.
  Oxidized rubredoxin => Reduced rubredoxin. 2 Reduced rubredoxin + NAD+ + H+ <=> 2 Oxidized rubredoxin + NADH (R02000, EC 1.18.1.3). Catalysed by 3-phenylpropionate/trans-cinnamate dioxygenase ferredoxin reductase component: IC761_25185.

[Modules complete in this genome]
  beta-Oxidation, acyl-CoA synthesis (M00086)
  beta-Oxidation (M00087)
